A KEGG organism pathway
Organism: Lysinibacillus capsici (Prokaryotes > Bacteria > Bacilli > Lysinibacillus)
Genes are placed on KEGG's reference pathway by orthology. The organism may not use every step.

## Genes
* fliE (ICJ70_19265): flagellar hook-basal body complex protein FliE [K02408]
* fliF (ICJ70_19260): flagellar M-ring protein FliF [K02409]
* fliG (ICJ70_19255): flagellar motor switch protein FliG [K02410]
* fliH (ICJ70_19250): flagellar assembly protein FliH [K02411]
* fliI (ICJ70_19245): flagellar protein export ATPase FliI [K02412; EC 7.4.2.8]
* fliJ (ICJ70_19240): flagellar export protein FliJ [K02413]
* ICJ70_19230: flagellar hook-length control protein FliK [K02414]
* fliL (ICJ70_19205): flagellar basal body-associated protein FliL [K02415]
* fliM (ICJ70_19200): flagellar motor switch protein FliM [K02416]
* fliY (ICJ70_19195): flagellar motor switch phosphatase FliY [K02417]
* ICJ70_19185: flagellar biosynthetic protein FliO [K02418]
* fliP (ICJ70_19180): flagellar type III secretion system pore protein FliP [K02419]
* fliQ (ICJ70_19175): flagellar biosynthesis protein FliQ [K02420]
* fliR (ICJ70_19170): flagellar type III secretion system protein FliR [K02421]
* flhA (ICJ70_19160): flagellar biosynthesis protein FlhA [K02400]
* flhB (ICJ70_19165): flagellar biosynthesis protein FlhB [K02401]
* flgB (ICJ70_19275): flagellar basal body rod protein FlgB [K02387]
* flgC (ICJ70_19270): flagellar basal body rod protein FlgC [K02388]
* flgD (ICJ70_19225): flagellar hook assembly protein FlgD [K02389]
* flgG (ICJ70_19215): flagellar basal body rod protein FlgG [K02390]
* ICJ70_21375: flagellar hook-basal body protein [K02391]
* ICJ70_21370: flagellar hook-basal body protein [K02392]
* flgK (ICJ70_21125): flagellar hook-associated protein FlgK [K02396]
* flgL (ICJ70_21120): flagellar hook-associated protein FlgL [K02397]
* ICJ70_21100: flagellin [K02406]
* ICJ70_21315: flagellin [K02406]
* fliD (ICJ70_21040): flagellar filament capping protein FliD [K02407]
* fliS (ICJ70_21030): flagellar export chaperone FliS [K02422]
* ICJ70_21035: flagellar protein FliT [K02423]
* motA (ICJ70_04180): flagellar motor stator protein MotA [K02556]
* motB (ICJ70_04185): flagellar motor protein MotB [K02557]
* flgM (ICJ70_21135): flagellar biosynthesis anti-sigma factor FlgM [K02398]
* rpoD (ICJ70_08840): RNA polymerase sigma factor RpoD [K03086]
* rpoN (ICJ70_10570): RNA polymerase factor sigma-54 [K03092]
* ICJ70_19110: FliA/WhiG family RNA polymerase sigma factor [K02405]

Name of this pathway: Flagellar assembly - Lysinibacillus capsici
KEGG pathway lcap02040
Class: Cellular Processes > Cell motility
